A KEGG organism pathway
Organism: Verrucomicrobia bacterium S94 (Prokaryotes > Bacteria > Verrucomicrobiota > unclassified Verrucomicrobia)
Genes are placed on KEGG's reference pathway by orthology. The organism may not use every step.

Reaction sequence 1 (genes listed for only part of it)
Step 1: L-Glutamate => 4-Aminobutanoate. Reaction R00261. No gene is listed for this step.
Step 2: 4-Aminobutanoate <=> Succinate semialdehyde. 4-Aminobutanoate + 2-Oxoglutarate <=> Succinate semialdehyde + L-Glutamate (R01648, EC 2.6.1.19). Catalysed by 4-aminobutyrate aminotransferase: EGM51_16920.
Step 3: Succinate semialdehyde => Succinate. Succinate semialdehyde + NAD+ + H2O <=> Succinate + NADH + H+ (R00713, EC 1.2.1.16). Catalysed by succinate-semialdehyde dehydrogenase / glutarate-semialdehyde dehydrogenase: EGM51_06120. Alternatively: Succinate semialdehyde + NADP+ + H2O <=> Succinate + NADPH + H+ (R00714, EC 1.2.1.16, 1.2.1.79). Catalysed by succinate-semialdehyde dehydrogenase / glutarate-semialdehyde dehydrogenase: EGM51_06120.

Further reactions
* Acetoacetyl-CoA + Acetyl-CoA => (S)-3-Hydroxy-3-methylglutaryl-CoA. (S)-3-Hydroxy-3-methylglutaryl-CoA + CoA <=> Acetyl-CoA + H2O + Acetoacetyl-CoA (R01978, EC 2.3.3.10). Catalysed by hydroxymethylglutaryl-CoA synthase: EGM51_07135.
* Succinate <=> Fumarate. Quinone + Succinate <=> Hydroquinone + Fumarate (R02164, EC 1.3.5.1). Catalysed by succinate dehydrogenase flavoprotein subunit: EGM51_13975; succinate dehydrogenase iron-sulfur subunit: EGM51_13970; succinate dehydrogenase cytochrome b subunit: EGM51_13980.
* Pyruvate => Acetyl-CoA. Acetyl-CoA + Formate <=> CoA + Pyruvate (R00212, EC 2.3.1.54). Catalysed by formate C-acetyltransferase: pflB (EGM51_00590).
* Pyruvate => (S)-2-Acetolactate. (S)-2-Acetolactate + CO2 <=> 2 Pyruvate (R00226, EC 2.2.1.6). Catalysed by acetolactate synthase I/II/III large subunit: ilvB (EGM51_08520); acetolactate synthase I/III small subunit: ilvN (EGM51_08515).
* (R)-Acetoin <=> (R,R)-Butane-2,3-diol. (R,R)-Butane-2,3-diol + NAD+ <=> (R)-Acetoin + NADH + H+ (R02946, EC 1.1.1.4). Catalysed by (R,R)-butanediol dehydrogenase / meso-butanediol dehydrogenase / diacetyl reductase: EGM51_00290.
* Diacetyl => (R)-Acetoin. (R)-Acetoin + NAD+ <=> Diacetyl + NADH + H+ (R02855, EC 1.1.1.303). Catalysed by (R,R)-butanediol dehydrogenase / meso-butanediol dehydrogenase / diacetyl reductase: EGM51_00290.
* Pyruvate => Acetyl-CoA. 2 Reduced ferredoxin + Acetyl-CoA + CO2 + 2 H+ <=> 2 Oxidized ferredoxin + Pyruvate + CoA (R01196, EC 1.2.7.1, 1.2.7.11). Catalysed by 2-oxoglutarate/2-oxoacid ferredoxin oxidoreductase subunit alpha: EGM51_02070; 2-oxoglutarate/2-oxoacid ferredoxin oxidoreductase subunit beta: EGM51_02065; pyruvate-ferredoxin/flavodoxin oxidoreductase: nifJ (EGM51_02670).
* Glutaconyl-1-CoA => Crotonoyl-CoA. Glutaconyl-1-CoA <=> Crotonoyl-CoA + CO2 (R03028, EC 1.3.8.6, 7.2.4.5). Catalysed by carboxybiotin decarboxylase: EGM51_02330.
* meso-2,3-Butanediol <=> (S)-Acetoin. meso-2,3-Butanediol + NAD+ <=> (S)-Acetoin + NADH + H+ (R10504, EC 1.1.1.-). Catalysed by (R,R)-butanediol dehydrogenase / meso-butanediol dehydrogenase / diacetyl reductase: EGM51_00290.

This pathway is Butanoate metabolism - Verrucomicrobia bacterium S94.
KEGG pathway vbs00650
Class: Metabolism > Carbohydrate metabolism
